Purine biosynthesis in Syntrophobotulus glycolicus DSM 8271

Genome GCF_000190635.1 (Clostridia); 15 of 20 orthologous groups present.

- PurF, Glutamine phosphoribosylpyrophosphate amidotransferase (COG0034; EC 2.4.2.14): SGLY_RS11820 (WP_013625509.1, 466 aa)
- PurD, Phosphoribosylamine-glycine ligase (COG0151; EC 6.3.4.13): SGLY_RS11785 (WP_013625502.1, 426 aa)
- PurN, Folate-dependent phosphoribosylglycinamide formyltransferase (COG0299; EC 2.1.2.2): SGLY_RS11810 (WP_041445377.1, 202 aa)
- PurL1, Phosphoribosylformylglycinamidine (FGAM) synthase, synthetase domain (COG0046; EC 6.3.5.3): SGLY_RS11825 (WP_013625510.1, 730 aa)
- PurL2, Phosphoribosylformylglycinamidine (FGAM) synthase, glutamine amidotransferase domain (COG0047; EC 6.3.5.3): SGLY_RS11830 (WP_013625511.1, 235 aa)
- PurS, Phosphoribosylformylglycinamidine (FGAM) synthase, PurS subunit (COG1828; EC 6.3.5.3): SGLY_RS11835 (WP_013625512.1, 80 aa)
- PurM, Phosphoribosylaminoimidazole (AIR) synthetase (COG0150; EC 6.3.3.1): SGLY_RS11815 (WP_013625508.1, 338 aa)
- PurE, Phosphoribosylcarboxyaminoimidazole (NCAIR) mutase (COG0041; EC 5.4.99.18): SGLY_RS11850 (WP_013625515.1, 167 aa)
- PurC, Phosphoribosylaminoimidazole-succinocarboxamide (SAICAR) synthase (COG0152; EC 6.3.2.6): SGLY_RS11840 (WP_013625513.1, 239 aa)
- PurB, Adenylosuccinate lyase (COG0015; EC 4.3.2.2): SGLY_RS11845 (WP_013625514.1, 433 aa)
- PurH, Phosphoribosylaminoimidazolecarboxamide formyltransferase (AICAR transformylase) (COG0138; EC 2.1.2.3): SGLY_RS11805 (WP_013625506.1, 513 aa)
- PurA, Adenylosuccinate synthase (COG0104; EC 6.3.4.4): SGLY_RS16740 (WP_041444879.1, 427 aa)
- GuaB, IMP dehydrogenase/GMP reductase (COG0516; EC 1.1.1.205): SGLY_RS10035 (WP_013625176.1, 496 aa)
- GuaA1, GMP synthase, glutamine amidotransferase domain (COG0518; EC 6.3.5.2): SGLY_RS13400 (WP_013625764.1, 510 aa), SGLY_RS14280 (WP_013625936.1, 236 aa), SGLY_RS14695 (WP_013626018.1, 237 aa)
- GuaA2, GMP synthase, PP-ATPase domain/subunit (COG0519; EC 6.3.5.2): SGLY_RS13400 (WP_013625764.1, 510 aa)
Not found in this genome: PurT (COG0027), PurU (COG0788), PurK (COG0026), PurP (COG1759), PurO (COG3363)
